MapMan bin: Photosynthesis > photophosphorylation > photosystem I > PS-I complex > component PsaK
Species: Allium sativum
Database: MapMan bin assignment (PLAZA 5.0)
Identifier: 1.1.4.2.11
Parent bin: Photosynthesis > photophosphorylation > photosystem I > PS-I complex

Genes assigned to this bin (1):
- Asa0G04491
